EMBL GEMs Nocardia pneumoniae NBRC 100136: Exchange and demand reactions
Organism: Nocardia pneumoniae NBRC 100136
151 reactions.

Boundary reactions, extracellular space, both ways: (S)-Propane-1,2-diol; D-Glucose; H2O; H+; L-Leucine; 4-Aminobenzoate; 4-Hydroxybenzaldehyde; Chloride; L-alanine-D-glutamate-meso-2,6-diaminoheptanedioate-D-alanine; 5-Dehydro-D-gluconate; L-Arabinose; L Arabinitol; 4-Aminobutanoate; Acetoacetate; Acetaldehyde; Choline; N-Acetylneuraminate; Phosphate; Acetyl-cystine-bimane; Inosine; Ammonium; Adenine; Acetamide; 2-Oxoglutarate; L-Malate; L-Asparagine; L-Glutamine; L-Threonine; L-Arginine; Allantoin; AMP; N-Acetyl-D-glucosamine(anhydrous)N-Acetylmuramic acid; D Arabinose; Fe3+; L-Lysine; Ornithine; L-Aspartate; Potassium; L-Proline; Beta-Alanine; Cellobiose; Methanol; Alpha Methyl D glucoside; Beta Methylglucoside; Bimane; R R 2 3 Butanediol; Butanesulfonate; Butanesulfonate; Butyrate (n-C4:0); Benzoate; Calcium; 1,5-Diaminopentane; Choline sulfate; Citrate; Magnesium; Mn2+; Co2+; Zinc; Succinate; CMP; CO2; L-Carnitine; Cu2+; O2; L-Glutamate; Cytidine; Deoxyadenosine; DAMP; Decanoate (n-C10:0); DCMP; Deoxycytidine; 2-Dehydro-3-deoxy-D-gluconate; DGMP; Deoxyguanosine; Deoxyribose; DTMP; Ethanolamine; Ethanesulfonate; Ethanesulfonate; H2; Fe2+; Enterochelin; Folate; D-Fructose; L-Fucose; Fumarate; D-Galactose; D-Gluconate; D-Glucuronate; Glycine betaine; Glycolate; Glycerol; Guanine; Hydrogen sulfide; 3-hydroxycinnamic acid; Protoheme; Hexanesulfonate; L-Histidine; 4-Hydroxyphenylacetate; 3-(3-hydroxy-phenyl)propionate; Hypoxanthine; Taurine; Isobutyrate; Indole 3 acetaldehyde; IMP; Myo-Inositol; Isethionic acid; Isethionate; Lactose; D-Malate; L-Methionine; Molybdate; Undecaprenyl diphosphate; Methanesulfonate; Nitrite; UMP; Nitrate; Nitric oxide; Uridine; Oxaloacetate; Undecaprenyl diphosphate galactose-rhamnose-mannose-abequose-acetyl; Octanoate (n-C8:0); Orotate; Phenylacetaldehyde; Phenylacetic acid; Phthiocerol dimycocerosate A (Mtb); (R)-Pantothenate; Propionate (n-C3:0); 1-Propanol; D-O-Phosphoserine; Sulfate; Spermidine; D-Ribose; Salmochelin-S4; D-Sorbitol; Shikimate; Sulfur; Sulfoacetate; Sulfoacetate; D-tartrate; L-tartrate; Thymidine; Thiosulfate; Tetradecenoate (n-C14:1); Undecaprenyl phosphate; Xanthosine 5'-phosphate; Xanthosine; D-Xylose.
Boundary reactions, cytosol, leaves the system: 4-Hydroxy-benzyl alcohol; Bis-molybdopterin guanine dinucleotide; Siroheme.